Protein neddylation in Genlisea aurea

Class: Protein modification. Proteins placed by automatic annotation (unreviewed entries).

Other members. Genes: M569_11534 (S8C8P2), M569_06736 (S8CT23)
